L-threonine biosynthesis in Fusarium verticillioides 7600

Class: Amino-acid biosynthesis. Proteins placed by automatic annotation (unreviewed entries).

Sub-pathway: L-threonine from L-aspartate
Step 2 of 5: aspartate-semialdehyde dehydrogenase (EC 1.2.1.11). Genes: FVEG_02169 (W7LUX4)
  L-aspartate 4-semialdehyde + phosphate + NADP(+) = 4-phospho-L-aspartate + NADPH + H(+) [RHEA:24284]
Step 3 of 5: homoserine dehydrogenase (EC 1.1.1.3). Genes: FVEG_03824 (W7LRI8)
  L-homoserine + NADP(+) = L-aspartate 4-semialdehyde + NADPH + H(+) [RHEA:15761]
Step 4 of 5: homoserine kinase (EC 2.7.1.39). Genes: FVEG_03006 (W7LQA1)
  L-homoserine + ATP = O-phospho-L-homoserine + ADP + H(+) [RHEA:13985]
